One subsystem of EMBL GEMs Curvibacter lanceolatus ATCC 14669, a genome-scale metabolic model of Curvibacter lanceolatus ATCC 14669: 87 reactions and 5 genes.
The model file names no subsystems; reactions are grouped by the subsystem or pathway that their identifiers have in BiGG, VMH, KEGG or MetaCyc, so a group may be only a fragment of its pathway.

- 2',3'-Cyclic AMP [extracellular space] <-> 2',3'-Cyclic AMP [periplasm]. 23cAMP transport via diffusion (extracellular to periplasm), no gene assigned.
- 2',3'-Cyclic CMP [extracellular space] <-> 2',3'-Cyclic CMP [periplasm]. 23cCMP transport via diffusion (extracellular to periplasm), no gene assigned.
- 2',3'-Cyclic GMP [extracellular space] <-> 2',3'-Cyclic GMP [periplasm]. 23cGMP transport via diffusion (extracellular to periplasm), no gene assigned.
- 2',3'-Cyclic UMP [extracellular space] <-> 2',3'-Cyclic UMP [periplasm]. 23cUMP transport via diffusion (extracellular to periplasm), no gene assigned.
- 3 Hydroxyphenylacetic acid [extracellular space] <-> 3 Hydroxyphenylacetic acid [periplasm]. 3 hydroxyphenylacetic acid transport via diffusion extracellular to periplasm, encoded by WP_019575901.1.
- Acetate [extracellular space] <-> Acetate [periplasm]. Acetate transport via diffusion (extracellular to periplasm), encoded by WP_031256081.1 or WP_031256513.1.
- Agmatine [extracellular space] <-> Agmatine [periplasm]. Agmatine transport via diffusion (extracellular to periplasm), no gene assigned.
- 2-Oxoglutarate [extracellular space] <-> 2-Oxoglutarate [periplasm]. Alpha-ketoglutarate transport via diffusion (extracellular to periplasm), no gene assigned.
- L-Arginine [extracellular space] <-> L-Arginine [periplasm]. L-arginine transport via diffusion (extracellular to periplasm), no gene assigned.
- L-Asparagine [extracellular space] <-> L-Asparagine [periplasm]. L-asparagine transport via diffusion (extracellular to periplasm), no gene assigned.
- Arsenite [extracellular space] <-> Arsenite [periplasm]. Arsenite transport via diffusion (extracellular to periplasm), no gene assigned.
- L-Aspartate [extracellular space] <-> L-Aspartate [periplasm]. L-aspartate transport via diffusion (extracellular to periplasm), no gene assigned.
- Butanesulfonate [extracellular space] <-> Butanesulfonate [periplasm]. Butanesulfonate transport via diffusion (extracellular to periplasm), encoded by WP_031256081.1 or WP_031256513.1.
- Butyrate (n-C4:0) [extracellular space] <-> Butyrate (n-C4:0) [periplasm]. Butyrate transport via diffusion (extracellular to periplasm), encoded by WP_031256081.1 or WP_031256513.1.
- Calcium [extracellular space] <-> Calcium [periplasm]. Calcium (Ca+2) transport via diffusion (extracellular to periplasm) (EC 3.6.3.8), encoded by WP_031256081.1 or WP_031256513.1.
- Cadmium [extracellular space] <-> Cadmium [periplasm]. Cadmium (Cd+2) transport via diffusion (extracellular to periplasm), encoded by WP_031256081.1 or WP_031256513.1.
- Chloride [extracellular space] <-> Chloride [periplasm]. Chloride (Cl-1) transport via diffusion (extracellular to periplasm), encoded by WP_031256081.1 or WP_031256513.1.
- CO2 [extracellular space] <-> CO2 [periplasm]. CO2 transport via diffusion (extracellular to periplasm), encoded by WP_031256081.1 or WP_031256513.1.
- Co2+ [extracellular space] <-> Co2+ [periplasm]. Cobalt (Co+2) transport via diffusion (extracellular to periplasm), encoded by WP_031256081.1 or WP_031256513.1.
- Cu2+ [extracellular space] <-> Cu2+ [periplasm]. Copper (Cu+2) transport via diffusion (extracellular to periplasm), encoded by WP_031256081.1 or WP_031256513.1.
- Cu+ [extracellular space] <-> Cu+ [periplasm]. Copper (Cu+1) transport via diffusion (extracellular to periplasm), encoded by WP_031256081.1 or WP_031256513.1.
- D Arabinose [extracellular space] <-> D Arabinose [periplasm]. D-arabinose transport via diffusion (extracellular to periplasm), encoded by WP_019575901.1.
- Decanoate (n-C10:0) [extracellular space] <-> Decanoate (n-C10:0) [periplasm]. Decanoate transport via diffusion (extracellular to periplasm), no gene assigned.
- D-Lactate [extracellular space] <-> D-Lactate [periplasm]. D-lactate transport via diffusion (extracellular to periplasm), no gene assigned.
- Ethanesulfonate [extracellular space] <-> Ethanesulfonate [periplasm]. Ethanesulfonate transport via diffusion (extracellular to periplasm), encoded by WP_031256081.1 or WP_031256513.1.
- Ethanol [extracellular space] <-> Ethanol [periplasm]. Ethanol transport via diffusion (extracellular to periplasm), encoded by WP_031256081.1 or WP_031256513.1.
- Fe2+ [extracellular space] <-> Fe2+ [periplasm]. Iron (II) transport via diffusion (extracellular to periplasm), encoded by WP_031256081.1 or WP_031256513.1.
- Fe3+ [extracellular space] <-> Fe3+ [periplasm]. Iron (III) transport via diffusion (extracellular to periplasm), encoded by WP_031256081.1 or WP_031256513.1.
- Formate [extracellular space] <-> Formate [periplasm]. Formate transport via diffusion (extracellular to periplasm), encoded by WP_031256081.1 or WP_031256513.1.
- Fumarate [extracellular space] <-> Fumarate [periplasm]. Fumarate transport via diffusion (extracellular to periplasm), no gene assigned.
- Sn-Glycero-3-phosphocholine [extracellular space] <-> Sn-Glycero-3-phosphocholine [periplasm]. Glycero-3-phosphocholine transport via diffusion (extracellular to periplasm), no gene assigned.
- Sn-Glycero-3-phospho-1-inositol [extracellular space] <-> Sn-Glycero-3-phospho-1-inositol [periplasm]. Glycero-3-phospho-1-inositol transport via diffusion (extracellular to periplasm), no gene assigned.
- Glycerophosphoserine [extracellular space] <-> Glycerophosphoserine [periplasm]. Glycerophosphserine transport via diffusion (extracellular to periplasm), no gene assigned.
- L-Galactonate [extracellular space] <-> L-Galactonate [periplasm]. L-galactonate transport via diffusion (extracellular to periplasm), no gene assigned.
- D-Galactose [extracellular space] <-> D-Galactose [periplasm]. D-galactose transport via diffusion (extracellular to periplasm), no gene assigned.
- D-Galacturonate [extracellular space] <-> D-Galacturonate [periplasm]. D-galacturonate transport via diffusion (extracellular to periplasm), encoded by WP_031256081.1 or WP_031256513.1.
- D-Glucose [extracellular space] <-> D-Glucose [periplasm]. Glucose transport via diffusion (extracellular to periplasm), encoded by WP_019576483.1.
- D-Glucuronate [extracellular space] <-> D-Glucuronate [periplasm]. D-glucuronat transport via diffusion (extracellular to periplasm), encoded by WP_031256081.1 or WP_031256513.1.
- L-Glutamine [extracellular space] <-> L-Glutamine [periplasm]. L-glutamine transport via diffusion (extracellular to periplasm), no gene assigned.
- Glycerol 2-phosphate [extracellular space] <-> Glycerol 2-phosphate [periplasm]. Glycerol-2-phosphate transport via diffusion (extracellular to periplasm), no gene assigned.
- Glycerol [extracellular space] <-> Glycerol [periplasm]. Glycerol transport via diffusion (extracellular to periplasm), encoded by WP_031256081.1 or WP_031256513.1.
- Reduced glutathione [extracellular space] <-> Reduced glutathione [periplasm]. Glutathione transport via diffusion (extracellular to periplasm), no gene assigned.
- H2O [extracellular space] <-> H2O [periplasm]. H2O transport via diffusion (extracellular to periplasm), encoded by WP_019576642.1 or WP_031256081.1 or WP_031256513.1 (can also be spontaneous).
- H2 [extracellular space] <-> H2 [periplasm]. Hydrogen transport via diffusion (extracellular to periplasm), encoded by WP_031256081.1 or WP_031256513.1.
- L-Histidine [extracellular space] <-> L-Histidine [periplasm]. L-histidine transport via diffusion (extracellular to periplasm), no gene assigned.
- H+ [extracellular space] <-> H+ [periplasm]. Proton transport via diffusion (extracellular to periplasm), encoded by WP_031256081.1 or WP_031256513.1.
- Hexanoate (n-C6:0) [extracellular space] <-> Hexanoate (n-C6:0) [periplasm]. Hexanoate transport via diffusion (extracellular to periplasm), no gene assigned.
- Hypoxanthine [extracellular space] <-> Hypoxanthine [periplasm]. Hypoxanthine transport via diffusion (extracellular to periplasm), encoded by WP_031256081.1 or WP_031256513.1.
- L-Isoleucine [extracellular space] <-> L-Isoleucine [periplasm]. L-isoleucine transport via diffusion (extracellular to periplasm), encoded by WP_031256081.1 or WP_031256513.1.
- Isethionic acid [extracellular space] <-> Isethionic acid [periplasm]. Isethionate transport via diffusion (extracellular to periplasm), encoded by WP_031256081.1 or WP_031256513.1.
- Potassium [extracellular space] <-> Potassium [periplasm]. Potassium transport via diffusion (extracellular to periplasm), encoded by WP_031256081.1 or WP_031256513.1.
- L-Leucine [extracellular space] <-> L-Leucine [periplasm]. L-leucine transport via diffusion (extracellular to periplasm), encoded by WP_031256081.1 or WP_031256513.1.
- L-Lactate [extracellular space] <-> L-Lactate [periplasm]. L-lactate transport via diffusion (extracellular to periplasm), no gene assigned.
- L-Lysine [extracellular space] <-> L-Lysine [periplasm]. L-lysine transport via diffusion (extracellular to periplasm), encoded by WP_031256081.1 or WP_031256513.1.
- D-Malate [extracellular space] <-> D-Malate [periplasm]. D-Malate transport via diffusion (extracellular to periplasm), no gene assigned.
- L-Malate [extracellular space] <-> L-Malate [periplasm]. Malate transport via diffusion (extracellular to periplasm), no gene assigned.
- Methanol [extracellular space] <-> Methanol [periplasm]. Methanol transport via diffusion (extracellular to periplasm), encoded by WP_031256081.1 or WP_031256513.1.
- Magnesium [extracellular space] <-> Magnesium [periplasm]. Magnesium (Mg+2) transport via diffusion (extracellular to periplasm), encoded by WP_031256081.1 or WP_031256513.1.
- Mn2+ [extracellular space] <-> Mn2+ [periplasm]. Manganese (Mn+2) transport via diffusion (extracellular to periplasm), encoded by WP_031256081.1 or WP_031256513.1.
- Molybdate [extracellular space] <-> Molybdate [periplasm]. Molybdate transport via diffusion (extracellular to periplasm), encoded by WP_031256081.1 or WP_031256513.1.
- Methanesulfonate [extracellular space] <-> Methanesulfonate [periplasm]. Methanesulfonate transport via diffusion (extracellular to periplasm), encoded by WP_031256081.1 or WP_031256513.1.
- Sodium [extracellular space] <-> Sodium [periplasm]. Sodium transport via diffusion (extracellular to periplasm), encoded by WP_031256081.1 or WP_031256513.1.
- Ammonium [extracellular space] <-> Ammonium [periplasm]. Ammonia transport via diffusion (extracellular to periplasm), encoded by WP_031256081.1 or WP_031256513.1 (can also be spontaneous).
- Nickel [extracellular space] <-> Nickel [periplasm]. Nickel transport via diffusion (extracellular to periplasm), encoded by WP_031256081.1 or WP_031256513.1.
- Nitrite [extracellular space] <-> Nitrite [periplasm]. Nitrite transport via diffusion (extracellular to periplasm), encoded by WP_031256081.1 or WP_031256513.1.
- Nitrate [extracellular space] <-> Nitrate [periplasm]. Nitrate transport via diffusion (extracellular to periplasm), encoded by WP_031256081.1 or WP_031256513.1.
- Oxaloacetate [extracellular space] <-> Oxaloacetate [periplasm]. Oxaloacetate transport via diffusion extracellular to periplasm (EC 5.3.2.2), no gene assigned.
- Octanoate (n-C8:0) [extracellular space] <-> Octanoate (n-C8:0) [periplasm]. Octanoate transport via diffusion (extracellular to periplasm), no gene assigned.
- Orotate [extracellular space] <-> Orotate [periplasm]. Orotate transport via diffusion (extracellular to periplasm), no gene assigned.
- L-Phenylalanine [extracellular space] <-> L-Phenylalanine [periplasm]. L-phenylalanine transport via diffusion (extracellular to periplasm), no gene assigned.
- Phosphate [extracellular space] <-> Phosphate [periplasm]. Phosphate transport via diffusion (extracellular to periplasm), encoded by WP_031256081.1 or WP_031256513.1.
- Propionate (n-C3:0) [extracellular space] <-> Propionate (n-C3:0) [periplasm]. Propionate transport via diffusion, encoded by WP_031256081.1 or WP_031256513.1.
- Phenylpropanoate [extracellular space] <-> Phenylpropanoate [periplasm]. 3-phenylpropionate transport via diffusion (extracellular to periplasm), no gene assigned.
- L-Prolinylglycine [extracellular space] <-> L-Prolinylglycine [periplasm]. L-Prolinylglycine transport via diffusion (extracellular to periplasm), no gene assigned.
- Pyruvate [extracellular space] <-> Pyruvate [periplasm]. Pyruvate transport via diffusion (extracellular to periplasm), encoded by WP_031256081.1 or WP_031256513.1.
- D-Ribose [extracellular space] <-> D-Ribose [periplasm]. Ribose transport via diffusion (extracellular to periplasm), no gene assigned.
- Sulfite [extracellular space] <-> Sulfite [periplasm]. Sulfite transport via diffusion (extracellular to periplasm), encoded by WP_031256081.1 or WP_031256513.1.
- Sulfate [extracellular space] <-> Sulfate [periplasm]. Sulfate transport via diffusion (extracellular to periplasm), encoded by WP_031256081.1 or WP_031256513.1.
- Sulfoacetate [extracellular space] <-> Sulfoacetate [periplasm]. Sulfoaceate transport via diffusion (extracellular to periplasm), encoded by WP_031256081.1 or WP_031256513.1.
- D-tartrate [extracellular space] <-> D-tartrate [periplasm]. D-tartrate transport via diffusion (extracellular to periplasm), no gene assigned.
- Taurine [extracellular space] <-> Taurine [periplasm]. Taurine transport via diffusion (extracellular to periplasm), encoded by WP_031256081.1 or WP_031256513.1.
- L-Tryptophan [extracellular space] <-> L-Tryptophan [periplasm]. L-tryptophan transport via diffusion (extracellular to periplasm), no gene assigned.
- Thiosulfate [extracellular space] <-> Thiosulfate [periplasm]. Thiosulfate transport via diffusion (extracellular to periplasm), encoded by WP_031256081.1 or WP_031256513.1.
- Uracil [extracellular space] <-> Uracil [periplasm]. Uracil transport via diffusion (extracellular to periplasm), no gene assigned.
- Urea [extracellular space] <-> Urea [periplasm]. Urea transport via diffusion (extracellular to periplasm), no gene assigned.
- L-Valine [extracellular space] <-> L-Valine [periplasm]. L-valine transport via diffusion (extracellular to periplasm), encoded by WP_031256081.1 or WP_031256513.1.
- Zinc [extracellular space] <-> Zinc [periplasm]. Zinc (Zn+2) transport via diffusion (extracellular to periplasm), encoded by WP_031256081.1 or WP_031256513.1.

Genes: WP_019575901.1, WP_031256081.1, WP_031256513.1, WP_019576483.1, WP_019576642.1

Subsystem: Transport, Outer Membrane Porin